Hmga2
Organism: Rattus norvegicus (translated from human by orthology)
Identifier: O88791

Regulation collected from pathway and interaction resources:
Phosphorylation at Ser103 by Csnk2a1 [PhosphoSite]